Organism: Mus musculus (translated from human by orthology)

Regulation collected from pathway and interaction resources:
1. Phosphorylation at Ser188 by Gsk3b [PhosphoSite]
2. Phosphorylation at Ser307 by Stk38 [PhosphoSite, SIGNOR; PMID 22445341]

Target: Rab11fip5
Identifier: Q8R361
Protein name: Rab11 family-interacting protein 5